Organism: Rhodococcus equi 103S. Proteins placed by automatic annotation (unreviewed entries).

Sub-pathway: isopentenyl diphosphate from 1-deoxy-D-xylulose 5-phosphate
Step 1 of 6: 1-deoxy-D-xylulose-5-phosphate reductoisomerase (EC 1.1.1.267). Genes: dxr (REQ_18310, A0A3S5Y5T0)
  2-C-methyl-D-erythritol 4-phosphate + NADP(+) = 1-deoxy-D-xylulose 5-phosphate + NADPH + H(+) [RHEA:13717]
Step 2 of 6: 2-C-methyl-D-erythritol 4-phosphate cytidylyltransferase (EC 2.7.7.60). Genes: ispD (REQ_06310, A0A3S5Y2I8)
  2-C-methyl-D-erythritol 4-phosphate + CTP + H(+) = 4-CDP-2-C-methyl-D-erythritol + diphosphate [RHEA:13429]
Step 3 of 6: 4-(cytidine 5'-diphospho)-2-C-methyl-D-erythritol kinase (EC 2.7.1.148). Genes: ispE (REQ_12180, A0A3S5Y452)
  4-CDP-2-C-methyl-D-erythritol + ATP = 4-CDP-2-C-methyl-D-erythritol 2-phosphate + ADP + H(+) [RHEA:18437]
Step 4 of 6: 2-C-methyl-D-erythritol 2,4-cyclodiphosphate synthase (EC 4.6.1.12). Genes: ispF (REQ_06320, A0A3S5Y2H2)
  4-CDP-2-C-methyl-D-erythritol 2-phosphate = 2-C-methyl-D-erythritol 2,4-cyclic diphosphate + CMP [RHEA:23864]
Step 5 of 6: (E)-4-hydroxy-3-methylbut-2-enyl-diphosphate synthase (flavodoxin) (EC 1.17.7.3). Genes: ispG (REQ_18330, A0A3S5Y5S5)
  (2E)-4-hydroxy-3-methylbut-2-enyl diphosphate + oxidized [flavodoxin] + H2O + 2 H(+) = 2-C-methyl-D-erythritol 2,4-cyclic diphosphate + reduced [flavodoxin] [RHEA:43604]
Step 6 of 6: 4-hydroxy-3-methylbut-2-enyl diphosphate reductase (EC 1.17.7.4). Genes: lytB (REQ_13170, A0A3S5Y4F8)
  isopentenyl diphosphate + 2 oxidized [2Fe-2S]-[ferredoxin] + H2O = (2E)-4-hydroxy-3-methylbut-2-enyl diphosphate + 2 reduced [2Fe-2S]-[ferredoxin] + 2 H(+) [RHEA:24488]
  dimethylallyl diphosphate + 2 oxidized [2Fe-2S]-[ferredoxin] + H2O = (2E)-4-hydroxy-3-methylbut-2-enyl diphosphate + 2 reduced [2Fe-2S]-[ferredoxin] + 2 H(+) [RHEA:24825]

Pathway: isopentenyl diphosphate biosynthesis via DXP pathway (isoprenoid biosynthesis) in Rhodococcus equi 103S.
